A KEGG organism pathway
Organism: Verrucosispora sp. NA02020 (Prokaryotes > Bacteria > Actinomycetota > Micromonospora)
Genes are placed on KEGG's reference pathway by orthology. The organism may not use every step.

Genes
* HUT12_25910: beta-N-acetylhexosaminidase [K12373; EC 3.2.1.52]
* HUT12_07445: glycoside hydrolase family 2 protein [K01192; EC 3.2.1.25]
* HUT12_15655: glycoside hydrolase family 95 protein [K15923; EC 3.2.1.51]
* HUT12_16560: glycoside hydrolase N-terminal domain-containing protein [K15923; EC 3.2.1.51]

The pathway described above: Other glycan degradation - Verrucosispora sp. NA02020
KEGG pathway ver00511
Class: Metabolism > Glycan biosynthesis and metabolism
